Pathway: Citrate cycle (TCA cycle) - Vibrio diabolicus
KEGG pathway vdb00020
Organism: Vibrio diabolicus (Prokaryotes > Bacteria > other Gammaproteobacteria > Vibrio)
Projected from a reference pathway through KEGG orthologs, so not all of it need apply to this organism.
Class: Metabolism > Carbohydrate metabolism

The citrate cycle (TCA cycle, Krebs cycle) is an important aerobic pathway for the final steps of the oxidation of carbohydrates and fatty acids. The cycle starts with acetyl-CoA, the activated form of acetate, derived from glycolysis and pyruvate oxidation for carbohydrates and from beta oxidation of fatty acids. The two-carbon acetyl group in acetyl-CoA is transferred to the four-carbon compound of oxaloacetate to form the six-carbon compound of citrate. In a series of reactions two carbons in citrate are oxidized to CO2 and the reaction pathway supplies NADH for use in the oxidative phosphorylation and other metabolic processes. The pathway also supplies important precursor metabolites including 2-oxoglutarate. At the end of the cycle the remaining four-carbon part is transformed back to oxaloacetate. According to the genome sequence data, many organisms seem to lack genes for the full cycle, but contain genes for specific segments.

## Citrate cycle (TCA cycle, Krebs cycle) (module M00009, complete in this genome)
(1) Acetyl-CoA + Oxaloacetate <=> Citrate. Citrate + CoA <=> Acetyl-CoA + H2O + Oxaloacetate (R00351, EC 2.3.3.1, 2.3.3.5). Catalysed by citrate synthase: gltA (AL552_12600); 2-methylcitrate synthase: AL552_15600.
(2) Citrate <=> Isocitrate. Citrate <=> cis-Aconitate + H2O (R01325, EC 4.2.1.3). Catalysed by aconitate hydratase 2 / 2-methylisocitrate dehydratase: acnB (AL552_21130). Then: Isocitrate <=> cis-Aconitate + H2O (R01900, EC 4.2.1.3). Catalysed by aconitate hydratase 2 / 2-methylisocitrate dehydratase: acnB. Alternatively: Citrate <=> Isocitrate (R01324, EC 4.2.1.3). Catalysed by aconitate hydratase 2 / 2-methylisocitrate dehydratase: acnB.
(3) Isocitrate => 2-Oxoglutarate. Isocitrate + NADP+ <=> Oxalosuccinate + NADPH + H+ (R01899, EC 1.1.1.42). Catalysed by isocitrate dehydrogenase: AL552_13450. Then: Oxalosuccinate <=> 2-Oxoglutarate + CO2 (R00268, EC 1.1.1.42). Catalysed by isocitrate dehydrogenase: AL552_13450. Alternatively: Isocitrate + NADP+ <=> 2-Oxoglutarate + CO2 + NADPH + H+ (R00267, EC 1.1.1.42). Catalysed by isocitrate dehydrogenase: AL552_13450.
(4) 2-Oxoglutarate + Enzyme N6-(lipoyl)lysine => [Dihydrolipoyllysine-residue succinyltransferase] S-succinyldihydrolipoyllysine. 2-Oxoglutarate + Thiamin diphosphate <=> 3-Carboxy-1-hydroxypropyl-ThPP + CO2 (R00621, EC 1.2.4.2). Catalysed by 2-oxoglutarate dehydrogenase E1 component: AL552_12625. Then: 3-Carboxy-1-hydroxypropyl-ThPP + Enzyme N6-(lipoyl)lysine <=> [Dihydrolipoyllysine-residue succinyltransferase] S-succinyldihydrolipoyllysine + Thiamin diphosphate (R03316, EC 1.2.4.2). Catalysed by 2-oxoglutarate dehydrogenase E1 component: AL552_12625. Alternatively: 2-Oxoglutarate + Enzyme N6-(lipoyl)lysine <=> [Dihydrolipoyllysine-residue succinyltransferase] S-succinyldihydrolipoyllysine + CO2 (R01700, EC 1.2.4.2). Catalysed by 2-oxoglutarate dehydrogenase E1 component: AL552_12625.
(5) [Dihydrolipoyllysine-residue succinyltransferase] S-succinyldihydrolipoyllysine <=> Succinyl-CoA + Enzyme N6-(dihydrolipoyl)lysine. Succinyl-CoA + Enzyme N6-(dihydrolipoyl)lysine <=> CoA + [Dihydrolipoyllysine-residue succinyltransferase] S-succinyldihydrolipoyllysine (R02570, EC 2.3.1.61). Catalysed by 2-oxoglutarate dehydrogenase E2 component (dihydrolipoamide succinyltransferase): AL552_12630.
(6) Enzyme N6-(dihydrolipoyl)lysine <=> Enzyme N6-(lipoyl)lysine. Enzyme N6-(dihydrolipoyl)lysine + NAD+ <=> Enzyme N6-(lipoyl)lysine + NADH + H+ (R07618, EC 1.8.1.4). Catalysed by dihydrolipoyl dehydrogenase: lpdA (AL552_21225), AL552_22615.
Alternative to steps 4-5: 2-Oxoglutarate <=> Succinyl-CoA. 2 Reduced ferredoxin + Succinyl-CoA + CO2 + 2 H+ <=> 2 Oxidized ferredoxin + 2-Oxoglutarate + CoA (R01197, EC 1.2.7.11, 1.2.7.3). Catalysed by 2-oxoglutarate/2-oxoacid ferredoxin oxidoreductase subunit beta: AL552_05700.
(7) Succinyl-CoA <=> Succinate. ATP + Succinate + CoA <=> ADP + Orthophosphate + Succinyl-CoA (R00405, EC 6.2.1.5). Catalysed by succinyl-CoA synthetase alpha subunit: AL552_12640; succinyl-CoA synthetase beta subunit: AL552_12635.
(8) Succinate <=> Fumarate. Quinone + Succinate <=> Hydroquinone + Fumarate (R02164, EC 1.3.5.1). Catalysed by succinate dehydrogenase flavoprotein subunit: AL552_12615; succinate dehydrogenase iron-sulfur subunit: sdhB (AL552_12620); succinate dehydrogenase cytochrome b subunit: AL552_12605; succinate dehydrogenase membrane anchor subunit: sdhD (AL552_12610); succinate dehydrogenase flavoprotein subunit: frdA (AL552_23085); succinate dehydrogenase iron-sulfur subunit: AL552_23090; succinate dehydrogenase subunit C: AL552_23095; succinate dehydrogenase subunit D: AL552_23100.
(9) Fumarate <=> (S)-Malate. (S)-Malate <=> Fumarate + H2O (R01082, EC 4.2.1.2). Catalysed by fumarate hydratase, class I: AL552_18075; fumarate hydratase, class II: aspA (AL552_23230); fumarate hydratase E: AL552_00890.
(10) (S)-Malate <=> Oxaloacetate. (S)-Malate + NAD+ <=> Oxaloacetate + NADH + H+ (R00342, EC 1.1.1.37). Catalysed by malate dehydrogenase: AL552_10040.

## Pyruvate oxidation, pyruvate => acetyl-CoA (module M00307, complete in this genome)
(1) Pyruvate + Thiamin diphosphate => 2-(alpha-Hydroxyethyl)thiamine diphosphate. Pyruvate + Thiamin diphosphate <=> 2-(alpha-Hydroxyethyl)thiamine diphosphate + CO2 (R00014, EC 1.2.4.1). Catalysed by pyruvate dehydrogenase E1 component: aceE (AL552_21235).
(2) 2-(alpha-Hydroxyethyl)thiamine diphosphate + Enzyme N6-(lipoyl)lysine <=> [Dihydrolipoyllysine-residue acetyltransferase] S-acetyldihydrolipoyllysine + Thiamin diphosphate (R03270, EC 1.2.4.1). Catalysed by pyruvate dehydrogenase E1 component: aceE.
(3) [Dihydrolipoyllysine-residue acetyltransferase] S-acetyldihydrolipoyllysine <=> Acetyl-CoA + Enzyme N6-(dihydrolipoyl)lysine. Acetyl-CoA + Enzyme N6-(dihydrolipoyl)lysine <=> CoA + [Dihydrolipoyllysine-residue acetyltransferase] S-acetyldihydrolipoyllysine (R02569, EC 2.3.1.12). Catalysed by pyruvate dehydrogenase E2 component (dihydrolipoyllysine-residue acetyltransferase): aceF (AL552_21230).
Alternative to steps 1-3: Pyruvate => Acetyl-CoA. Pyruvate + CoA + NAD+ <=> Acetyl-CoA + CO2 + NADH + H+ (R00209, EC 1.2.1.104). Catalysed by pyruvate dehydrogenase E1 component: aceE; dihydrolipoyl dehydrogenase: lpdA, AL552_22615; pyruvate dehydrogenase E2 component (dihydrolipoyllysine-residue acetyltransferase): aceF. Alternatively: 2 Reduced ferredoxin + Acetyl-CoA + CO2 + 2 H+ <=> 2 Oxidized ferredoxin + Pyruvate + CoA (R01196, EC 1.2.7.11). Catalysed by 2-oxoglutarate/2-oxoacid ferredoxin oxidoreductase subunit beta: AL552_05700.
(4) Enzyme N6-(dihydrolipoyl)lysine <=> Enzyme N6-(lipoyl)lysine. Reaction R07618 (lpdA, AL552_22615), as in step 6 of module M00009.

## Further reactions
Oxaloacetate => Phosphoenolpyruvate. ATP + Oxaloacetate <=> ADP + Phosphoenolpyruvate + CO2 (R00341, EC 4.1.1.49). Catalysed by phosphoenolpyruvate carboxykinase (ATP): pckA (AL552_08920).

## Compounds on the reference map, across all species
Pyruvate; Acetyl-CoA; 2-Oxoglutarate; Oxaloacetate; Succinate; Thiamin diphosphate; Phosphoenolpyruvate; Succinyl-CoA; Fumarate; (S)-Malate; Citrate; Isocitrate; cis-Aconitate; 2-(alpha-Hydroxyethyl)thiamine diphosphate; Oxalosuccinate; 3-Carboxy-1-hydroxypropyl-ThPP; Enzyme N6-(lipoyl)lysine; Enzyme N6-(dihydrolipoyl)lysine; [Dihydrolipoyllysine-residue succinyltransferase] S-succinyldihydrolipoyllysine; [Dihydrolipoyllysine-residue acetyltransferase] S-acetyldihydrolipoyllysine

## Modules complete in this genome
Citrate cycle, first carbon oxidation, oxaloacetate => 2-oxoglutarate (M00010)
Citrate cycle, second carbon oxidation, 2-oxoglutarate => oxaloacetate (M00011)
Gluconeogenesis, oxaloacetate => fructose-6P (M00003)
Citrate cycle (TCA cycle, Krebs cycle) (M00009)
Pyruvate oxidation, pyruvate => acetyl-CoA (M00307)
Methylcitrate cycle (M00982)

## Related pathways
Glycolysis / Gluconeogenesis; Ascorbate and aldarate metabolism; Fatty acid biosynthesis; Fatty acid degradation; Oxidative phosphorylation; Arginine biosynthesis; Alanine, aspartate and glutamate metabolism; Valine, leucine and isoleucine degradation; Tyrosine metabolism; D-Amino acid metabolism; Glyoxylate and dicarboxylate metabolism
